Ubiquinone and other terpenoid-quinone biosynthesis - Pigmentiphaga sp. H8
KEGG pathway pig00130
Organism: Pigmentiphaga sp. H8 (Prokaryotes > Bacteria > Betaproteobacteria > Pigmentiphaga)
Derived from the reference map by orthology, which does not show that the pathway is active here.
Class: Metabolism > Metabolism of cofactors and vitamins

Ubiquinone (UQ), also called coenzyme Q, and plastoquinone (PQ) are electron carriers in oxidative phosphorylation and photosynthesis, respectively. The quinoid nucleus of ubiquinone is derived from the shikimate pathway; 4-hydroxybenzoate is directly formed from chorismate in bacteria, while it can be formed from either chorismate or tyrosine in yeast. The following biosynthesis of terpenoid moiety involves reactions of prenylation, decarboxylation, and three hydroxylations alternating with three methylations. The order of these reactions are somewhat different between bacteria and yeast. Phylloquinone (vitamin K1), menaquinone (vitamin K2), and tocopherol (vitamin E) are fat-soluble vitamins. Phylloquinone is a compound present in all photosynthetic plants serving as a cofactor for photosystem I-mediated electron transport. Menaquinone is an obligatory component of the electron-transfer pathway in bacteria.

[Ubiquinone biosynthesis, prokaryotes, chorismate (+ polyprenyl-PP) => ubiquinol (module M00117, partly present)]
1. Chorismate <=> 4-Hydroxybenzoate. Reaction R01302. No gene is listed for this step.
2. 4-Hydroxybenzoate + all-trans-Polyprenyl diphosphate => 4-Hydroxy-3-polyprenylbenzoate. all-trans-Polyprenyl diphosphate + 4-Hydroxybenzoate <=> 4-Hydroxy-3-polyprenylbenzoate + Diphosphate (R05000, EC 2.5.1.39). Catalysed by 4-hydroxybenzoate polyprenyltransferase: EGT29_08570.
3. 4-Hydroxy-3-polyprenylbenzoate => 2-Polyprenylphenol. 2-Polyprenylphenol + CO2 <=> 4-Hydroxy-3-polyprenylbenzoate (R04985, EC 4.1.1.98). Catalysed by 4-hydroxy-3-polyprenylbenzoate decarboxylase: EGT29_21945; flavin prenyltransferase: EGT29_05820.
4. 2-Polyprenylphenol => 2-Polyprenyl-6-hydroxyphenol. 2-Polyprenylphenol + NADPH + H+ + Oxygen <=> 2-Polyprenyl-6-hydroxyphenol + NADP+ + H2O (R08768, EC 1.14.13.240). Catalysed by 2-polyprenylphenol 6-hydroxylase: EGT29_23655.
5. 2-Polyprenyl-6-hydroxyphenol => 2-Polyprenyl-6-methoxyphenol. 2-Polyprenyl-6-hydroxyphenol + S-Adenosyl-L-methionine <=> 2-Polyprenyl-6-methoxyphenol + S-Adenosyl-L-homocysteine (R08769, EC 2.1.1.222). Catalysed by 2-polyprenyl-6-hydroxyphenyl methylase / 3-demethylubiquinone-9 3-methyltransferase: ubiG (EGT29_08710).
6. 2-Polyprenyl-6-methoxyphenol => 2-Methoxy-6-all-trans-polyprenyl-1,4-benzoquinol. 2-Polyprenyl-6-methoxyphenol + Oxygen <=> 2-Methoxy-6-all-trans-polyprenyl-1,4-benzoquinol + H2O (R12658, EC 1.14.13.-). Catalysed by 2-octaprenyl-6-methoxyphenol hydroxylase: EGT29_20580.
7. 2-Methoxy-6-all-trans-polyprenyl-1,4-benzoquinol => 5-Methoxy-2-methyl-3-(all-trans-polyprenyl)benzene-1,4-diol. S-Adenosyl-L-methionine + 2-Methoxy-6-all-trans-polyprenyl-1,4-benzoquinol <=> S-Adenosyl-L-homocysteine + 5-Methoxy-2-methyl-3-(all-trans-polyprenyl)benzene-1,4-diol (R09737, EC 2.1.1.201). Catalysed by demethylmenaquinone methyltransferase / 2-methoxy-6-polyprenyl-1,4-benzoquinol methylase: ubiE (EGT29_03660).
8. 5-Methoxy-2-methyl-3-(all-trans-polyprenyl)benzene-1,4-diol => 3-Demethylubiquinol. 5-Methoxy-2-methyl-3-(all-trans-polyprenyl)benzene-1,4-diol + Reduced acceptor + Oxygen <=> 3-Demethylubiquinol + Acceptor + H2O (R12067, EC 1.14.99.60). Catalysed by 3-demethoxyubiquinol 3-hydroxylase: coq7 (EGT29_22710).
9. 3-Demethylubiquinol => Ubiquinol. S-Adenosyl-L-methionine + 3-Demethylubiquinol <=> S-Adenosyl-L-homocysteine + Ubiquinol (R12657, EC 2.1.1.64). Catalysed by 2-polyprenyl-6-hydroxyphenyl methylase / 3-demethylubiquinone-9 3-methyltransferase: ubiG.

[Further reactions]
Demethylmenaquinol => Menaquinol. Demethylmenaquinol + S-Adenosyl-L-methionine <=> Menaquinol + S-Adenosyl-L-homocysteine (R09736, EC 2.1.1.163). Catalysed by demethylmenaquinone methyltransferase / 2-methoxy-6-polyprenyl-1,4-benzoquinol methylase: ubiE.
Chorismate => 3-[(1-Carboxyvinyl)oxy]benzoate. Chorismate <=> 3-[(1-Carboxyvinyl)oxy]benzoate + H2O (R10666, EC 4.2.1.151). Catalysed by chorismate dehydratase: EGT29_16165.
Phylloquinone => Phylloquinol. Phylloquinone + NADH + H+ <=> Phylloquinol + NAD+ (R03816, EC 1.6.5.2). Catalysed by NAD(P)H dehydrogenase (quinone): EGT29_06910, EGT29_16135.
Links 2-Polyprenyl-3-methyl-6-methoxy-1,4-benzoquinone and 2-Polyprenyl-3-methyl-5-hydroxy-6-methoxy-1,4-benzoquinone. 2-Polyprenyl-3-methyl-6-methoxy-1,4-benzoquinone + Reduced acceptor + Oxygen <=> 2-Polyprenyl-3-methyl-5-hydroxy-6-methoxy-1,4-benzoquinone + Acceptor + H2O (R08775, EC 1.14.13.-). Catalysed by 3-demethoxyubiquinol 3-hydroxylase: coq7.
Menaquinone => Menaquinol. Menaquinone + H+ + NADH <=> Menaquinol + NAD+ (R02964, EC 1.6.5.2). Catalysed by NAD(P)H dehydrogenase (quinone): EGT29_06910, EGT29_16135.
3-(4-Hydroxyphenyl)pyruvate => Homogentisate. 3-(4-Hydroxyphenyl)pyruvate + Oxygen <=> Homogentisate + CO2 (R02521, EC 1.13.11.27). Catalysed by 4-hydroxyphenylpyruvate dioxygenase: hppD (EGT29_02570).
4-Hydroxybenzoyl-CoA => 4-Hydroxybenzoate. 4-Hydroxybenzoyl-CoA + H2O <=> 4-Hydroxybenzoate + CoA (R01301, EC 3.1.2.23). Catalysed by 4-hydroxybenzoyl-CoA thioesterase: EGT29_06000, EGT29_09025, EGT29_22810.
2-Polyprenyl-6-methoxyphenol + Oxygen <=> 2-Polyprenyl-6-methoxy-1,4-benzoquinone + H2O (R08773, EC 1.14.13.-). Catalysed by 2-octaprenyl-6-methoxyphenol hydroxylase: EGT29_20580.
2-Polyprenyl-6-methoxy-1,4-benzoquinone + S-Adenosyl-L-methionine <=> 2-Polyprenyl-3-methyl-6-methoxy-1,4-benzoquinone + S-Adenosyl-L-homocysteine (R08774). Catalysed by demethylmenaquinone methyltransferase / 2-methoxy-6-polyprenyl-1,4-benzoquinol methylase: ubiE.

[Compounds on the reference map, across all species]
L-Tyrosine; 4-Hydroxybenzoate; p-Coumaroyl-CoA; Chorismate; Geranyl diphosphate; Geranylgeranyl diphosphate; Ubiquinol; trans-Cinnamate; Homogentisate; 4-Coumarate; Menaquinone; Isochorismate; 3-(4-Hydroxyphenyl)pyruvate; Phylloquinone; alpha-Tocopherol; gamma-Tocopherol; 2-Succinylbenzoate; 4-Hydroxybenzoyl-CoA; 2-Succinylbenzoyl-CoA; Phylloquinol; 1,4-Dihydroxy-2-naphthoate; (R)-3-(4-Hydroxyphenyl)lactate; 4-(beta-D-Glucosyloxy)benzoate; all-trans-Nonaprenyl diphosphate; Phytyl diphosphate; 2-Polyprenylphenol; (1R,6R)-6-Hydroxy-2-succinylcyclohexa-2,4-diene-1-carboxylate; Menaquinol; all-trans-Polyprenyl diphosphate; 4-Hydroxy-3-polyprenylbenzoate; Vitamin K1 epoxide; Spirodilactone; Geranylhydroquinone; 2-Phytyl-1,4-naphthoquinone; delta-Tocopherol; beta-Tocopherol; alpha-Tocotrienol; beta-Tocotrienol; gamma-Tocotrienol; delta-Tocotrienol; 1,4-Dihydroxy-2-naphthoyl-CoA; 2-Methyl-6-phytylquinol; 2,3-Dimethyl-5-phytylquinol; 2-Succinyl-5-enolpyruvyl-6-hydroxy-3-cyclohexene-1-carboxylate; Plastoquinol-9; Futalosine; Dehypoxanthine futalosine; Cyclic dehypoxanthine futalosine; 1,4-Dihydroxy-6-naphthoate; Shikonin; 2-Polyprenyl-6-hydroxyphenol; 2-Polyprenyl-6-methoxyphenol; 3,4-Dihydroxy-5-polyprenylbenzoate; 3-Methoxy-4-hydroxy-5-polyprenylbenzoate; 2-Methyl-6-solanyl-1,4-benzoquinol; Geranyl-hydroxybenzoate; 3''-Hydroxy-geranylhydroquinone; Deoxyshikonin; Dihydroechinofuran; Dihydroshikonofuran; Demethylmenaquinol; 2-Methoxy-6-all-trans-polyprenyl-1,4-benzoquinol; 5-Methoxy-2-methyl-3-(all-trans-polyprenyl)benzene-1,4-diol; 2,3-Epoxymenaquinone; 6-Geranylgeranyl-2-methylbenzene-1,4-diol; 6-Geranylgeranyl-2,3-dimethylbenzene-1,4-diol; 3-[(1-Carboxyvinyl)oxy]benzoate; 6-Amino-6-deoxyfutalosine; Demethylphylloquinol; 3-Demethylubiquinol; 2-Carboxy-1,4-naphthoquinone

[Related pathways]
Oxidative phosphorylation; Phenylalanine, tyrosine and tryptophan biosynthesis; Terpenoid backbone biosynthesis
